A KEGG organism pathway
Organism: Rhodospirillum centenum (Prokaryotes > Bacteria > Alphaproteobacteria > Rhodospirillum)
The steps and any description are KEGG's general ones. This genome's genes are matched to them by orthology.

Reaction sequence 1:
1. alpha-D-Glucose => alpha-D-Glucose 6-phosphate. ATP + alpha-D-Glucose <=> ADP + alpha-D-Glucose 6-phosphate (R01786, EC 2.7.1.2). Catalysed by glucokinase: glk (RC1_3514).
2. alpha-D-Glucose 6-phosphate <=> D-Fructose 6-phosphate (R13199, EC 5.3.1.9). Catalysed by glucose-6-phosphate isomerase: pgi (RC1_3592).
3. D-Fructose 6-phosphate => D-Fructose 1,6-bisphosphate. ATP + D-Fructose 6-phosphate <=> ADP + D-Fructose 1,6-bisphosphate (R00756, EC 2.7.1.11). Catalysed by ATP-dependent phosphofructokinase / diphosphate-dependent phosphofructokinase: RC1_1852.
4. D-Fructose 1,6-bisphosphate <=> Glycerone phosphate + D-Glyceraldehyde 3-phosphate (R01068, EC 4.1.2.13). Catalysed by fructose-bisphosphate aldolase, class II: cbbA (RC1_4068); fructose-bisphosphate aldolase, class I: fbaB (RC1_1822).
5. Glycerone phosphate <=> D-Glyceraldehyde 3-phosphate. D-Glyceraldehyde 3-phosphate <=> Glycerone phosphate (R01015, EC 5.3.1.1). Catalysed by triosephosphate isomerase (TIM): tpiA (RC1_0112).
6. D-Glyceraldehyde 3-phosphate <=> 3-Phospho-D-glyceroyl phosphate. D-Glyceraldehyde 3-phosphate + Orthophosphate + NAD+ <=> 3-Phospho-D-glyceroyl phosphate + NADH + H+ (R01061, EC 1.2.1.12). Catalysed by glyceraldehyde 3-phosphate dehydrogenase (phosphorylating): gap (RC1_1818).
7. 3-Phospho-D-glyceroyl phosphate <=> 3-Phospho-D-glycerate. ATP + 3-Phospho-D-glycerate <=> ADP + 3-Phospho-D-glyceroyl phosphate (R01512, EC 2.7.2.3). Catalysed by phosphoglycerate kinase: pgk (RC1_3381).
8. 3-Phospho-D-glycerate <=> 2-Phospho-D-glycerate. 2-Phospho-D-glycerate <=> 3-Phospho-D-glycerate (R01518, EC 5.4.2.11). Catalysed by 2,3-bisphosphoglycerate-dependent phosphoglycerate mutase: RC1_3965.
9. 2-Phospho-D-glycerate <=> Phosphoenolpyruvate. 2-Phospho-D-glycerate <=> Phosphoenolpyruvate + H2O (R00658, EC 4.2.1.11). Catalysed by enolase 1/2/3: eno (RC1_0117).
10. Phosphoenolpyruvate => Pyruvate. ATP + Pyruvate <=> ADP + Phosphoenolpyruvate (R00200, EC 2.7.1.40). Catalysed by pyruvate kinase: pyk (RC1_2135), RC1_2401.

Reaction sequence 2:
1. Oxaloacetate => Phosphoenolpyruvate. ATP + Oxaloacetate <=> ADP + Phosphoenolpyruvate + CO2 (R00341, EC 4.1.1.49). Catalysed by phosphoenolpyruvate carboxykinase (ATP): pckA (RC1_2822).
2. Phosphoenolpyruvate <=> 2-Phospho-D-glycerate. Reaction R00658 (eno), as in step 9 of reaction sequence 1.
3. 2-Phospho-D-glycerate <=> 3-Phospho-D-glycerate. Reaction R01518 (RC1_3965), as in step 8 of reaction sequence 1.
4. 3-Phospho-D-glycerate <=> 3-Phospho-D-glyceroyl phosphate. Reaction R01512 (pgk), as in step 7 of reaction sequence 1.
5. 3-Phospho-D-glyceroyl phosphate <=> D-Glyceraldehyde 3-phosphate. Reaction R01061 (gap), as in step 6 of reaction sequence 1.
6. D-Glyceraldehyde 3-phosphate <=> Glycerone phosphate. Reaction R01015 (tpiA), as in step 5 of reaction sequence 1.
7. Glycerone phosphate + D-Glyceraldehyde 3-phosphate <=> D-Fructose 1,6-bisphosphate. Reaction R01068 (cbbA, fbaB), as in step 4 of reaction sequence 1.
8. D-Fructose 1,6-bisphosphate => D-Fructose 6-phosphate. D-Fructose 1,6-bisphosphate + H2O <=> D-Fructose 6-phosphate + Orthophosphate (R00762, EC 3.1.3.11). Catalysed by fructose-1,6-bisphosphatase I: cbbF (RC1_4065); fructose-1,6-bisphosphatase II / sedoheptulose-1,7-bisphosphatase: glpX (RC1_1304).

Reaction sequence 3:
1. Pyruvate + Thiamin diphosphate => 2-(alpha-Hydroxyethyl)thiamine diphosphate. Pyruvate + Thiamin diphosphate <=> 2-(alpha-Hydroxyethyl)thiamine diphosphate + CO2 (R00014, EC 1.2.4.1). Catalysed by pyruvate dehydrogenase E1 component subunit alpha: pdhA (RC1_0119); pyruvate dehydrogenase E1 component subunit beta: pdhB (RC1_0120); pyruvate dehydrogenase E1 component: RC1_1251.
2. 2-(alpha-Hydroxyethyl)thiamine diphosphate + Enzyme N6-(lipoyl)lysine <=> [Dihydrolipoyllysine-residue acetyltransferase] S-acetyldihydrolipoyllysine + Thiamin diphosphate (R03270, EC 1.2.4.1). Catalysed by pyruvate dehydrogenase E1 component subunit alpha: pdhA; pyruvate dehydrogenase E1 component subunit beta: pdhB; pyruvate dehydrogenase E1 component: RC1_1251.
3. [Dihydrolipoyllysine-residue acetyltransferase] S-acetyldihydrolipoyllysine <=> Acetyl-CoA + Enzyme N6-(dihydrolipoyl)lysine. Acetyl-CoA + Enzyme N6-(dihydrolipoyl)lysine <=> CoA + [Dihydrolipoyllysine-residue acetyltransferase] S-acetyldihydrolipoyllysine (R02569, EC 2.3.1.12). Catalysed by pyruvate dehydrogenase E2 component (dihydrolipoyllysine-residue acetyltransferase): pdhC (RC1_0121).
  Alternative to steps 1-3: Pyruvate => Acetyl-CoA. Pyruvate + CoA + NAD+ <=> Acetyl-CoA + CO2 + NADH + H+ (R00209, EC 1.2.1.104). Catalysed by pyruvate dehydrogenase E1 component subunit alpha: pdhA; pyruvate dehydrogenase E1 component subunit beta: pdhB; pyruvate dehydrogenase E1 component: RC1_1251; dihydrolipoyl dehydrogenase: pdhD (RC1_0122), lpdA (RC1_2259); pyruvate dehydrogenase E2 component (dihydrolipoyllysine-residue acetyltransferase): pdhC.
4. Enzyme N6-(dihydrolipoyl)lysine <=> Enzyme N6-(lipoyl)lysine. Enzyme N6-(dihydrolipoyl)lysine + NAD+ <=> Enzyme N6-(lipoyl)lysine + NADH + H+ (R07618, EC 1.8.1.4). Catalysed by dihydrolipoyl dehydrogenase: pdhD, lpdA.

Further reactions:
  beta-D-Glucose => beta-D-Glucose 6-phosphate. ATP + beta-D-Glucose <=> ADP + beta-D-Glucose 6-phosphate (R01600, EC 2.7.1.2). Catalysed by glucokinase: glk.
  alpha-D-Glucose 6-phosphate <=> beta-D-Glucose 6-phosphate (R02739, EC 5.3.1.9). Catalysed by glucose-6-phosphate isomerase: pgi.
  alpha-D-Glucose 6-phosphate <=> beta-D-Fructose 6-phosphate (R02740, EC 5.3.1.9). Catalysed by glucose-6-phosphate isomerase: pgi.
  D-Fructose 6-phosphate <=> D-Fructose 1,6-bisphosphate. Diphosphate + D-Fructose 6-phosphate <=> Orthophosphate + D-Fructose 1,6-bisphosphate (R00764, EC 2.7.1.90). Catalysed by ATP-dependent phosphofructokinase / diphosphate-dependent phosphofructokinase: RC1_1852.
  Pyruvate <=> Phosphoenolpyruvate. ATP + Pyruvate + H2O <=> AMP + Phosphoenolpyruvate + Orthophosphate (R00199, EC 2.7.9.2). Catalysed by pyruvate, water dikinase: ppsA (RC1_3562).
  Pyruvate <=> Phosphoenolpyruvate. ATP + Pyruvate + Orthophosphate <=> AMP + Phosphoenolpyruvate + Diphosphate (R00206, EC 2.7.9.1). Catalysed by pyruvate, orthophosphate dikinase: ppdK (RC1_1667).
  Acetate => Acetyl-CoA. ATP + Acetate + CoA <=> AMP + Diphosphate + Acetyl-CoA (R00235, EC 6.2.1.1). Catalysed by acetyl-CoA synthetase: acsA (RC1_2336), RC1_3030.
  Acetaldehyde <=> Acetate. Acetaldehyde + NAD+ + H2O <=> Acetate + NADH + H+ (R00710, EC 1.2.1.3). Catalysed by aldehyde dehydrogenase (NAD+): betB (RC1_1358).
  (S)-Lactate <=> Pyruvate. (S)-Lactate + NAD+ <=> Pyruvate + NADH + H+ (R00703, EC 1.1.1.27). Catalysed by L-lactate dehydrogenase: RC1_3506.
  Ethanol <=> Acetaldehyde. Ethanol + NADP+ <=> Acetaldehyde + NADPH + H+ (R00746, EC 1.1.1.2). Catalysed by alcohol dehydrogenase (NADP+): RC1_3355.
  Ethanol <=> Acetaldehyde. Ethanol + NAD+ <=> Acetaldehyde + NADH + H+ (R00754, EC 1.1.1.1). Catalysed by S-(hydroxymethyl)glutathione dehydrogenase / alcohol dehydrogenase: adhC (RC1_0269).

Compounds on the reference map, across all species:
Pyruvate; Acetyl-CoA; D-Glucose; Acetate; Oxaloacetate; Thiamin diphosphate; Phosphoenolpyruvate; Acetaldehyde; D-Fructose 6-phosphate; D-Glucose 1-phosphate; Glycerone phosphate; D-Glyceraldehyde 3-phosphate; (S)-Lactate; 3-Phospho-D-glycerate; beta-D-Glucose; 3-Phospho-D-glyceroyl phosphate; alpha-D-Glucose; D-Fructose 1,6-bisphosphate; Ethanol; 2-Phospho-D-glycerate; alpha-D-Glucose 6-phosphate; 2,3-Bisphospho-D-glycerate; beta-D-Glucose 6-phosphate; Salicin; 2-(alpha-Hydroxyethyl)thiamine diphosphate; Arbutin; Arbutin 6-phosphate; Salicin 6-phosphate; Enzyme N6-(lipoyl)lysine; Enzyme N6-(dihydrolipoyl)lysine; [Dihydrolipoyllysine-residue acetyltransferase] S-acetyldihydrolipoyllysine

Name of this pathway: Glycolysis / Gluconeogenesis - Rhodospirillum centenum
KEGG pathway rce00010
Class: Metabolism > Carbohydrate metabolism

Glycolysis is the process of converting glucose into pyruvate and generating small amounts of ATP (energy) and NADH (reducing power). It is a central pathway that produces important precursor metabolites: six-carbon compounds of glucose-6P and fructose-6P and three-carbon compounds of glycerone-P, glyceraldehyde-3P, glycerate-3P, phosphoenolpyruvate, and pyruvate. Acetyl-CoA, another important precursor metabolite, is produced by oxidative decarboxylation of pyruvate. When the enzyme genes of this pathway are examined in completely sequenced genomes, the reaction steps of three-carbon compounds from glycerone-P to pyruvate form a conserved core module, which is found in almost all organisms and which sometimes contains operon structures in bacterial genomes. Gluconeogenesis is a synthesis pathway of glucose from noncarbohydrate precursors. It is essentially a reversal of glycolysis with minor variations of alternative paths.

Modules complete in this genome:
  Glycolysis, core module involving three-carbon compounds (M00002)
  Gluconeogenesis, oxaloacetate => fructose-6P (M00003)
  Glycolysis (Embden-Meyerhof pathway), glucose => pyruvate (M00001)
  Pyruvate oxidation, pyruvate => acetyl-CoA (M00307)

Related pathways:
  Citrate cycle (TCA cycle); Pentose phosphate pathway; Starch and sucrose metabolism; Pyruvate metabolism; Propanoate metabolism; Carbon fixation by Calvin cycle
